Organism: Enorma massiliensis. Proteins placed by automatic annotation (unreviewed entries).

Member: glycine hydroxymethyltransferase (EC 2.1.2.1). Genes: glyA (B5G21_05720, A0A1Y3U7R7)
  (6R)-5,10-methylene-5,6,7,8-tetrahydrofolate + glycine + H2O = (6S)-5,6,7,8-tetrahydrofolate + L-serine [RHEA:15481]
Member: methylenetetrahydrofolate reductase (NADH) (EC 1.5.1.54); methylenetetrahydrofolate reductase [NAD(P)H] (EC 1.5.1.20). Genes: B5G21_02540 (A0A1Y3UCQ3)
  (6S)-5-methyl-5,6,7,8-tetrahydrofolate + NAD(+) = (6R)-5,10-methylene-5,6,7,8-tetrahydrofolate + NADH + H(+) [RHEA:19821]
Member: formate--tetrahydrofolate ligase (EC 6.3.4.3). Genes: fhs (B5G21_00945, A0A1Y3UBI1)
  (6S)-5,6,7,8-tetrahydrofolate + formate + ATP = (6R)-10-formyltetrahydrofolate + ADP + phosphate [RHEA:20221]
Member: methylenetetrahydrofolate dehydrogenase (NADP(+)) (EC 1.5.1.5); methenyltetrahydrofolate cyclohydrolase (EC 3.5.4.9). Genes: folD (B5G21_00935, A0A1Y3U702)
  (6R)-5,10-methylene-5,6,7,8-tetrahydrofolate + NADP(+) = (6R)-5,10-methenyltetrahydrofolate + NADPH [RHEA:22812]
  (6R)-5,10-methenyltetrahydrofolate + H2O = (6R)-10-formyltetrahydrofolate + H(+) [RHEA:23700]

Pathway: tetrahydrofolate interconversion (one-carbon metabolism) in Enorma massiliensis.
